FAD biosynthesis in Micromonospora endophytica

Class: Cofactor biosynthesis. Proteins placed by automatic annotation (unreviewed entries).

Sub-pathway: FAD from FMN
Step 1 of 1: FAD synthase (EC 2.7.7.2); riboflavin kinase (EC 2.7.1.26). Genes: C1I93_14245 (A0A2W2DTV6)
  FMN + ATP + H(+) = FAD + diphosphate [RHEA:17237]
  riboflavin + ATP = FMN + ADP + H(+) [RHEA:14357]
